Urate degradation in Halalkalibacter krulwichiae

Class: Purine metabolism. Proteins placed by automatic annotation (unreviewed entries).

Sub-pathway: (S)-allantoin from urate
Step 3 of 3: 2-oxo-4-hydroxy-4-carboxy-5-ureidoimidazoline decarboxylase (EC 4.1.1.97). Genes: pucL (BkAM31D_03160, A0A1X9M658)
  5-hydroxy-2-oxo-4-ureido-2,5-dihydro-1H-imidazole-5-carboxylate + H(+) = (S)-allantoin + CO2 [RHEA:26301]
